Organism: Paenibacillus durus. Proteins placed by automatic annotation (unreviewed entries).

Sub-pathway: GDP-L-fucose from GDP-alpha-D-mannose
Step 2 of 2: GDP-L-fucose synthase (EC 1.1.1.271). Genes: fcl (PDUR_21290, A0A089HSU4)
  GDP-beta-L-fucose + NADP(+) = GDP-4-dehydro-alpha-D-rhamnose + NADPH + H(+) [RHEA:18885]

Pathway: GDP-L-fucose biosynthesis via de novo pathway (nucleotide-sugar biosynthesis) in Paenibacillus durus.
